A KEGG organism pathway
Organism: Enterobacter intestinihominis (Prokaryotes > Bacteria > Enterobacteria > Enterobacter)
The steps and any description are KEGG's general ones. This genome's genes are matched to them by orthology.
Only part of this genome's gene assignments is listed here.

Genes
- flgB (ACN6BD_08115): flagellar basal-body rod protein FlgB [K02387]
- flgC (ACN6BD_08120): flagellar basal-body rod protein FlgC [K02388]
- flgH (ACN6BD_08145): flagellar L-ring protein FlgH [K02393]
- flgM (ACN6BD_08105): negative regulator of flagellin synthesis FlgM [K02398]
- flhA (ACN6BD_13315): flagellar biosynthesis protein FlhA [K02400]
- flhB (ACN6BD_13320): flagellar biosynthesis protein FlhB [K02401]
- fliE (ACN6BD_13660): flagellar hook-basal body complex protein FliE [K02408]
- fliI (ACN6BD_13680): flagellum-specific ATP synthase [K02412; EC 7.4.2.8]
- fliM (ACN6BD_13700): flagellar motor switch protein FliM [K02416]
- fliP (ACN6BD_13715): flagellar biosynthesis protein FliP [K02419]
- tcyJ (ACN6BD_13615): L-cystine transport system substrate-binding protein [K02424]
- motA (ACN6BD_13400): chemotaxis protein MotA [K02556]
- rpoD (ACN6BD_19315): RNA polymerase primary sigma factor [K03086]
- rpoN (ACN6BD_19930): RNA polymerase sigma-54 factor [K03092]

The pathway described above: Flagellar assembly - Enterobacter intestinihominis
KEGG pathway eit02040
Class: Cellular Processes > Cell motility
